Photobacterium_phosphoreum_S39_bc34 (TheMEMOLab/SalmonMicrobialGenomeAtlas_SMGA): Butanoate metabolism
Organism: Photobacterium phosphoreum
6 reactions and 7 genes.

1. (S)-3-Hydroxybutanoyl-coa[c] 3-epimerase (3HBCOAE)
   (S)-3-hydroxybutanoyl-CoA(4-) <=> (R)-3-hydroxybutanoyl-CoA(4-)  (cytosol)
   Genes: Photobacterium_phosphoreum_S39_bc34__testmultiplegenomes.RAST.CDS.1048 or Photobacterium_phosphoreum_S39_bc34__testmultiplegenomes.RAST.CDS.1868

2. acetolactate decarboxylase (ACLDC), EC 4.1.1.5
   (S)-2-Acetolactate + H+ => (R)-Acetoin + CO2  (cytosol)
   Genes: Photobacterium_phosphoreum_S39_bc34__testmultiplegenomes.RAST.CDS.3033 or Photobacterium_phosphoreum_S39_bc34__testmultiplegenomes.RAST.CDS.1

3. glutaryl-CoA dehydrogenase (GLUTCOADH2)
   FAD + glutaryl-CoA(5-) + H+ => crotonoyl-CoA(4-) + CO2 + FADH2  (cytosol)
   Genes: Photobacterium_phosphoreum_S39_bc34__testmultiplegenomes.RAST.CDS.783

4. acyl-CoA dehydrogenase (butanoyl-CoA) (ACOAD1), EC 1.3.1.44, 1.3.1.9, 1.3.99.2
   crotonoyl-CoA(4-) + H+ + NADH <=> Butanoyl-CoA + NAD+  (cytosol)
   Genes: Photobacterium_phosphoreum_S39_bc34__testmultiplegenomes.RAST.CDS.782

5. acyl-CoA dehydrogenase (butanoyl-CoA) (ACOAD1fi)
   Butanoyl-CoA + FAD => crotonoyl-CoA(4-) + FADH2  (cytosol)
   Genes: Photobacterium_phosphoreum_S39_bc34__testmultiplegenomes.RAST.CDS.783

6. succinate-semialdehyde dehydrogenase (NADP), reversible (SSALyr)
   H2O + NADP+ + Succinic semialdehyde <=> 2 H+ + NADPH + Succinate  (cytosol)
   Genes: Photobacterium_phosphoreum_S39_bc34__testmultiplegenomes.RAST.CDS.2910

Genes: Photobacterium_phosphoreum_S39_bc34__testmultiplegenomes.RAST.CDS.1048, Photobacterium_phosphoreum_S39_bc34__testmultiplegenomes.RAST.CDS.1868, Photobacterium_phosphoreum_S39_bc34__testmultiplegenomes.RAST.CDS.3033, Photobacterium_phosphoreum_S39_bc34__testmultiplegenomes.RAST.CDS.1, Photobacterium_phosphoreum_S39_bc34__testmultiplegenomes.RAST.CDS.782, Photobacterium_phosphoreum_S39_bc34__testmultiplegenomes.RAST.CDS.783, Photobacterium_phosphoreum_S39_bc34__testmultiplegenomes.RAST.CDS.2910